Organism: Ceratophyllum demersum
Source: MapMan bin assignment (PLAZA 5.0)

Genes assigned to this bin (2):
- CDE02G2998
- CDE11G0353

MapMan bin: Vesicle trafficking > ER export trafficking > Coat protein II (COPII) coatomer machinery > coat protein complex > scaffolding component Sec13
Identifier: 22.1.1.1.1
Parent bin: Vesicle trafficking > ER export trafficking > Coat protein II (COPII) coatomer machinery > coat protein complex
